# Protein biosynthesis > mRNA quality control > NGD No-Go Decay

Organism: Sequoiadendron giganteum
Source: MapMan bin assignment (PLAZA 5.0)

Protein biosynthesis > mRNA quality control > NGD No-Go Decay > DOM34-HBS1 aberrant mRNA detection complex (3):
SEGI_30925, SEGI_34072, SEGI_04248

Protein biosynthesis > mRNA quality control > NGD No-Go Decay > Ribosome-associated Quality Control (RQC) complex (3):
SEGI_12646, SEGI_18823, SEGI_02813

Protein biosynthesis > mRNA quality control > NGD No-Go Decay > peptidyl-tRNA hydrolase (VMS1) (2):
SEGI_35234, SEGI_38546

Identifier: 17.3.3
Parent bin: Protein biosynthesis > mRNA quality control
Child terms with annotated genes: Protein biosynthesis > mRNA quality control > NGD No-Go Decay > DOM34-HBS1 aberrant mRNA detection complex (3); Protein biosynthesis > mRNA quality control > NGD No-Go Decay > Ribosome-associated Quality Control (RQC) complex (3); Protein biosynthesis > mRNA quality control > NGD No-Go Decay > peptidyl-tRNA hydrolase (VMS1) (2)
